RNA biosynthesis > transcriptional regulation > transcriptional co-activator (BET/GTE)
Erigeron canadensis, MapMan bin assignment (PLAZA 5.0)

Identifier: 15.5.52
Parent bin: RNA biosynthesis > transcriptional regulation

Genes assigned to this bin (12):
ECA232G1772, ECA232G3970, ECA234G3242, ECA234G4659, ECA236G0678, ECA236G4396, ECA240G0856, ECA240G2711, ECA246G4763, ECA246G5337, ECA247G0663, ECA248G3137
